Metabolic network rhea_SCHMA of Schistosoma mansoni (Blood fluke): one group of reactions.

- glyceraldehyde-3-phosphate dehydrogenase (phosphorylating): (2R)-3-phospho-glyceroyl phosphate + NADH + H(+) <=> NAD(+) + D-glyceraldehyde 3-phosphate + phosphate [generic compartment 1]. Genes: Smp_056970.1

Group: Oxidoreductases: acting on the aldehyde or oxo group of donors (EC 1.2)
